Pathway: Glycolysis / Gluconeogenesis - Corynebacterium hadale
KEGG pathway chad00010
Organism: Corynebacterium hadale (Prokaryotes > Bacteria > Actinomycetota > Corynebacterium)
Genes are placed on KEGG's reference pathway by orthology. The organism may not use every step.
Class: Metabolism > Carbohydrate metabolism

Glycolysis (Embden-Meyerhof pathway), glucose => pyruvate (module M00001, complete in this genome)
(1) alpha-D-Glucose => alpha-D-Glucose 6-phosphate. ATP + alpha-D-Glucose <=> ADP + alpha-D-Glucose 6-phosphate (R01786, EC 2.7.1.2). Catalysed by glucokinase: glkA (CHAD_08295). Alternatively: Polyphosphate + alpha-D-Glucose <=> Polyphosphate + alpha-D-Glucose 6-phosphate (R02189, EC 2.7.1.63). Catalysed by polyphosphate glucokinase: ppgK (CHAD_07055).
(2) alpha-D-Glucose 6-phosphate <=> D-Fructose 6-phosphate (R13199, EC 5.3.1.9). Catalysed by glucose-6-phosphate isomerase: pgi (CHAD_03675).
(3) D-Fructose 6-phosphate => D-Fructose 1,6-bisphosphate. ATP + D-Fructose 6-phosphate <=> ADP + D-Fructose 1,6-bisphosphate (R00756, EC 2.7.1.11). Catalysed by ATP-dependent phosphofructokinase / diphosphate-dependent phosphofructokinase: pfkA (CHAD_05400).
(4) D-Fructose 1,6-bisphosphate <=> Glycerone phosphate + D-Glyceraldehyde 3-phosphate (R01068, EC 4.1.2.13). Catalysed by fructose-bisphosphate aldolase, class II: fba (CHAD_10845).
(5) Glycerone phosphate <=> D-Glyceraldehyde 3-phosphate. D-Glyceraldehyde 3-phosphate <=> Glycerone phosphate (R01015, EC 5.3.1.1). Catalysed by triosephosphate isomerase (TIM): tpiA (CHAD_06540).
(6) D-Glyceraldehyde 3-phosphate <=> 3-Phospho-D-glyceroyl phosphate. D-Glyceraldehyde 3-phosphate + Orthophosphate + NAD+ <=> 3-Phospho-D-glyceroyl phosphate + NADH + H+ (R01061, EC 1.2.1.12). Catalysed by glyceraldehyde 3-phosphate dehydrogenase (phosphorylating): gap1 (CHAD_04030), gap2 (CHAD_06550).
(7) 3-Phospho-D-glyceroyl phosphate <=> 3-Phospho-D-glycerate. ATP + 3-Phospho-D-glycerate <=> ADP + 3-Phospho-D-glyceroyl phosphate (R01512, EC 2.7.2.3). Catalysed by phosphoglycerate kinase: pgk (CHAD_06545).
(8) 3-Phospho-D-glycerate <=> 2-Phospho-D-glycerate. 2-Phospho-D-glycerate <=> 3-Phospho-D-glycerate (R01518, EC 5.4.2.11). Catalysed by 2,3-bisphosphoglycerate-dependent phosphoglycerate mutase: gpmA (CHAD_01185).
(9) 2-Phospho-D-glycerate <=> Phosphoenolpyruvate. 2-Phospho-D-glycerate <=> Phosphoenolpyruvate + H2O (R00658, EC 4.2.1.11). Catalysed by enolase 1/2/3: eno (CHAD_09045).
(10) Phosphoenolpyruvate => Pyruvate. ATP + Pyruvate <=> ADP + Phosphoenolpyruvate (R00200, EC 2.7.1.40). Catalysed by pyruvate kinase: pyk (CHAD_07865).

Gluconeogenesis, oxaloacetate => fructose-6P (module M00003, complete in this genome)
(1) Oxaloacetate => Phosphoenolpyruvate. GTP + Oxaloacetate <=> GDP + Phosphoenolpyruvate + CO2 (R00431, EC 4.1.1.32). Catalysed by phosphoenolpyruvate carboxykinase (GTP): pckG (CHAD_11205). Alternatively: ITP + Oxaloacetate <=> IDP + Phosphoenolpyruvate + CO2 (R00726, EC 4.1.1.32). Catalysed by phosphoenolpyruvate carboxykinase (GTP): pckG.
(2) Phosphoenolpyruvate <=> 2-Phospho-D-glycerate. Reaction R00658 (eno), as in step 9 of module M00001.
(3) 2-Phospho-D-glycerate <=> 3-Phospho-D-glycerate. Reaction R01518 (gpmA), as in step 8 of module M00001.
(4) 3-Phospho-D-glycerate <=> 3-Phospho-D-glyceroyl phosphate. Reaction R01512 (pgk), as in step 7 of module M00001.
(5) 3-Phospho-D-glyceroyl phosphate <=> D-Glyceraldehyde 3-phosphate. Reaction R01061 (gap1, gap2), as in step 6 of module M00001.
(6) D-Glyceraldehyde 3-phosphate <=> Glycerone phosphate. Reaction R01015 (tpiA), as in step 5 of module M00001.
(7) Glycerone phosphate + D-Glyceraldehyde 3-phosphate <=> D-Fructose 1,6-bisphosphate. Reaction R01068 (fba), as in step 4 of module M00001.
(8) D-Fructose 1,6-bisphosphate => D-Fructose 6-phosphate. D-Fructose 1,6-bisphosphate + H2O <=> D-Fructose 6-phosphate + Orthophosphate (R00762, EC 3.1.3.11). Catalysed by fructose-1,6-bisphosphatase II: glpX (CHAD_04345).

Pyruvate oxidation, pyruvate => acetyl-CoA (module M00307, complete in this genome)
(1) Pyruvate + Thiamin diphosphate => 2-(alpha-Hydroxyethyl)thiamine diphosphate. Pyruvate + Thiamin diphosphate <=> 2-(alpha-Hydroxyethyl)thiamine diphosphate + CO2 (R00014, EC 1.2.4.1). Catalysed by pyruvate dehydrogenase E1 component: aceE (CHAD_08620).
(2) 2-(alpha-Hydroxyethyl)thiamine diphosphate + Enzyme N6-(lipoyl)lysine <=> [Dihydrolipoyllysine-residue acetyltransferase] S-acetyldihydrolipoyllysine + Thiamin diphosphate (R03270, EC 1.2.4.1). Catalysed by pyruvate dehydrogenase E1 component: aceE.
(3) [Dihydrolipoyllysine-residue acetyltransferase] S-acetyldihydrolipoyllysine <=> Acetyl-CoA + Enzyme N6-(dihydrolipoyl)lysine. Acetyl-CoA + Enzyme N6-(dihydrolipoyl)lysine <=> CoA + [Dihydrolipoyllysine-residue acetyltransferase] S-acetyldihydrolipoyllysine (R02569, EC 2.3.1.12). Catalysed by pyruvate dehydrogenase E2 component (dihydrolipoyllysine-residue acetyltransferase): aceF (CHAD_08390).
  Alternative to steps 1-3: Pyruvate => Acetyl-CoA. Pyruvate + CoA + NAD+ <=> Acetyl-CoA + CO2 + NADH + H+ (R00209, EC 1.2.1.104). Catalysed by pyruvate dehydrogenase E1 component: aceE; dihydrolipoyl dehydrogenase: lpd (CHAD_01095); pyruvate dehydrogenase E2 component (dihydrolipoyllysine-residue acetyltransferase): aceF.
(4) Enzyme N6-(dihydrolipoyl)lysine <=> Enzyme N6-(lipoyl)lysine. Enzyme N6-(dihydrolipoyl)lysine + NAD+ <=> Enzyme N6-(lipoyl)lysine + NADH + H+ (R07618, EC 1.8.1.4). Catalysed by dihydrolipoyl dehydrogenase: lpd.

Further reactions
  beta-D-Glucose => beta-D-Glucose 6-phosphate. ATP + beta-D-Glucose <=> ADP + beta-D-Glucose 6-phosphate (R01600, EC 2.7.1.2). Catalysed by glucokinase: glkA.
  beta-D-Glucose => beta-D-Glucose 6-phosphate. Polyphosphate + beta-D-Glucose <=> Polyphosphate + beta-D-Glucose 6-phosphate (R02187, EC 2.7.1.63). Catalysed by polyphosphate glucokinase: ppgK.
  alpha-D-Glucose 6-phosphate <=> beta-D-Glucose 6-phosphate (R02739, EC 5.1.3.15, 5.3.1.9). Catalysed by glucose-6-phosphate 1-epimerase: yeaD (CHAD_09365); glucose-6-phosphate isomerase: pgi.
  alpha-D-Glucose 6-phosphate <=> beta-D-Fructose 6-phosphate (R02740, EC 5.3.1.9). Catalysed by glucose-6-phosphate isomerase: pgi.
  D-Fructose 6-phosphate <=> D-Fructose 1,6-bisphosphate. Diphosphate + D-Fructose 6-phosphate <=> Orthophosphate + D-Fructose 1,6-bisphosphate (R00764, EC 2.7.1.90). Catalysed by ATP-dependent phosphofructokinase / diphosphate-dependent phosphofructokinase: pfkA.
  Acetaldehyde <=> Acetate. Acetaldehyde + NADP+ + H2O <=> Acetate + NADPH + H+ (R00711, EC 1.2.1.-). Catalysed by aldehyde dehydrogenase: thcA (CHAD_10975).
  (S)-Lactate <=> Pyruvate. (S)-Lactate + NAD+ <=> Pyruvate + NADH + H+ (R00703, EC 1.1.1.27). Catalysed by L-lactate dehydrogenase: ldhA (CHAD_04930).
  Ethanol <=> Acetaldehyde. Ethanol + NADP+ <=> Acetaldehyde + NADPH + H+ (R00746, EC 1.1.1.2). Catalysed by alcohol dehydrogenase (NADP+): adhA (CHAD_08600).
  Ethanol <=> Acetaldehyde. Ethanol + NAD+ <=> Acetaldehyde + NADH + H+ (R00754, EC 1.1.1.1). Catalysed by alcohol dehydrogenase, propanol-preferring: adh (CHAD_10880).
  D-Glucose 1-phosphate <=> alpha-D-Glucose 6-phosphate (R00959, EC 5.4.2.2). Catalysed by phosphoglucomutase: pgm (CHAD_10065).

Modules complete in this genome
  Glycolysis, core module involving three-carbon compounds (M00002)
  Gluconeogenesis, oxaloacetate => fructose-6P (M00003)
  Glycolysis (Embden-Meyerhof pathway), glucose => pyruvate (M00001)
  Pyruvate oxidation, pyruvate => acetyl-CoA (M00307)
